Organism: Populus trichocarpa
Source: MapMan bin assignment (PLAZA 5.0)

Genes assigned to this bin (3):
- LOC7466002 (protein TRANSPARENT TESTA 9)
- LOC7474720 (protein TRANSPARENT TESTA 9)
- LOC7490489 (protein TRANSPARENT TESTA 9)

MapMan bin: Vesicle trafficking > exocytic trafficking > secretory vesicle trafficking > membrane trafficking factor (GFS9)
Identifier: 22.5.3.1
Parent bin: Vesicle trafficking > exocytic trafficking > secretory vesicle trafficking
